# Cytoskeleton organisation > microfilament network > actin-membrane compartment interaction > NET-type actin-membrane nexus protein families > actin-binding protein (NET2)

Organism: Brassica oleracea
Source: MapMan bin assignment (PLAZA 5.0)

Genes assigned to this bin (4):
- BolC5t29531H
- BolC9t59457H
- BolC8t51621H
- BolC1t03545H

Identifier: 20.2.5.1.2
Parent bin: Cytoskeleton organisation > microfilament network > actin-membrane compartment interaction > NET-type actin-membrane nexus protein families
